Dopamine biosynthesis in Drosophila grimshawi

Class: Catecholamine biosynthesis. Proteins placed by automatic annotation (unreviewed entries).

Other members. Genes: Dgri\GH15635 (Dgri_GH15635, B4J096)
